Pyridoxine 5'-phosphate biosynthesis in Bartonella melophagi K-2C

Class: Cofactor biosynthesis. Proteins placed by automatic annotation (unreviewed entries).

Sub-pathway: pyridoxine 5'-phosphate from D-erythrose 4-phosphate
Step 4 of 5: 4-hydroxythreonine-4-phosphate dehydrogenase (EC 1.1.1.262). Genes: pdxA (ME3_00882, J1JXP5)
  4-(phosphooxy)-L-threonine + NAD(+) = 3-amino-2-oxopropyl phosphate + CO2 + NADH [RHEA:32275]
Step 5 of 5: pyridoxine 5'-phosphate synthase (EC 2.6.99.2). Genes: pdxJ (ME3_00541, J1K303)
  3-amino-2-oxopropyl phosphate + 1-deoxy-D-xylulose 5-phosphate = pyridoxine 5'-phosphate + phosphate + 2 H2O + H(+) [RHEA:15265]
